One subsystem of Path2Models BMID000000142770, a genome-scale metabolic model of Francisella cf. novicida (strain Fx1): 25 reactions and 20 genes.
The model assigns no subsystems; reactions are grouped by the KEGG pathway of their KEGG reaction, so a group may be only a fragment of its pathway. Arrows are two-way because the pipeline did not curate directions.

- H(+) + oxalatosuccinate(3-) ⇌ CO(2) + 2-oxoglutarate in the intracellular. oxalosuccinate carboxy-lyase (2-oxoglutarate-forming) (EC 1.1.1.41, 1.1.1.42, 4.1.1.-), encoded by FNFX1_1471.
- 2 H(+) + 2-oxoglutarate + Thiamine diphosphate ⇌ CO(2) + 3-Carboxy-1-hydroxypropyl-ThPP in the intracellular. R00621 (EC 1.2.4.2), encoded by FNFX1_1675 or FNFX1_1523 or FNFX1_1674.
- [Dihydrolipoyllysine-residue succinyltransferase] S-succinyldihydrolipoyllysine + Thiamine diphosphate ⇌ 3-Carboxy-1-hydroxypropyl-ThPP + Enzyme N6-(lipoyl)lysine in the intracellular. R03316 (EC 1.2.4.2), encoded by FNFX1_1675 or FNFX1_1523 or FNFX1_1674.
- H(+) + [Dihydrolipoyllysine-residue acetyltransferase] S-acetyldihydrolipoyllysine + Thiamine diphosphate ⇌ 2-Hydroxyethyl-ThPP + Enzyme N6-(lipoyl)lysine in the intracellular. R03270 (EC 1.2.4.1), encoded by FNFX1_1525 or FNFX1_1523 or FNFX1_1524.
- H(+) + H(+) + pyruvate + Thiamine diphosphate ⇌ CO(2) + 2-Hydroxyethyl-ThPP in the intracellular. pyruvate:thiamin diphosphate acetaldehydetransferase (decarboxylating) (EC 1.2.4.1, 2.2.1.6, 4.1.1.1), encoded by FNFX1_1525 or FNFX1_1082 or FNFX1_1083 or FNFX1_1523 or FNFX1_1524.
- CO(2) + ADP + phosphoenolpyruvate ⇌ ATP + oxaloacetate in the intracellular. ATP:oxaloacetate carboxy-lyase (transphosphorylating;phosphoenolpyruvate-forming) (EC 4.1.1.49), encoded by FNFX1_0530.
- H2O + acetyl-CoA(4-) + oxaloacetate ⇌ H(+) + CoA + citrate in the intracellular. acetyl-CoA:oxaloacetate C-acetyltransferase (thioester-hydrolysing) (EC 2.3.3.1, 2.3.3.3, 4.1.3.7), encoded by FNFX1_1680.
- H2O + cis-aconitate(3-) ⇌ citrate in the intracellular. citrate hydro-lyase (cis-aconitate-forming) (EC 4.2.1.3, 4.2.1.4), encoded by FNFX1_1665.
- CoA + citrate + ATP ⇌ acetyl-CoA(4-) + oxaloacetate + ADP + phosphate in the intracellular. acetyl-CoA:oxaloacetate C-acetyltransferase [(pro-S)-carboxymethyl-forming, ADP-phosphorylating] (EC 2.3.3.8, 4.1.3.6), encoded by FNFX1_1680.
- dihydrolipoylprotein + acetyl-CoA(4-) ⇌ CoA + [Dihydrolipoyllysine-residue acetyltransferase] S-acetyldihydrolipoyllysine in the intracellular. acetyl-CoA:enzyme N6-(dihydrolipoyl)lysine S-acetyltransferase (EC 2.3.1.12), encoded by FNFX1_1524 or FNFX1_1523 or FNFX1_1525.
- H(+) + CO(2) + reduced ferredoxin + acetyl-CoA(4-) ⇌ CoA + oxidized ferredoxin + pyruvate in the intracellular. pyruvate:ferredoxin 2-oxidoreductase (CoA-acetylating) (EC 1.2.7.-, 1.2.7.1), encoded by FNFX1_1523 or FNFX1_1524 or FNFX1_1525.
- 2 H(+) + CO(2) + 2 reduced ferredoxin + succinyl-CoA(5-) ⇌ CoA + 2 oxidized ferredoxin + 2-oxoglutarate in the intracellular. 2-oxoglutarate:ferredoxin oxidoreductase (decarboxylating) (EC 1.2.7.3), encoded by FNFX1_1523 or FNFX1_1674 or FNFX1_1675.
- NAD(+) + isocitrate(3-) ⇌ NADH(2-) + CO(2) + 2-oxoglutarate in the intracellular. Isocitrate:NAD+ oxidoreductase (decarboxylating) (EC 1.1.1.286, 1.1.1.41), encoded by FNFX1_1471.
- H(+) + oxaloacetate + GTP ⇌ CO(2) + GDP(2-) + phosphoenolpyruvate in the intracellular. GTP:oxaloacetate carboxy-lyase (adding GTP;phosphoenolpyruvate-forming) (EC 4.1.1.32), encoded by FNFX1_0530.
- H(+) + CO(2) + phosphoenolpyruvate + IDP ⇌ ITP(3-) + oxaloacetate in the intracellular. ITP:oxaloacetate carboxy-lyase (adding ITP; phosphoenolpyruvate-forming) (EC 4.1.1.32, 4.1.1.49), encoded by FNFX1_0530.
- H(+) + phosphate + IDP + succinyl-CoA(5-) ⇌ CoA + succinate(2-) + ITP(3-) in the intracellular. Succinate:CoA ligase (IDP-forming) (EC 6.2.1.4), encoded by FNFX1_0586 or FNFX1_0587.
- ADP + phosphate + succinyl-CoA(5-) ⇌ CoA + succinate(2-) + ATP in the intracellular. Succinate:CoA ligase (ADP-forming) (EC 6.2.1.4, 6.2.1.5), encoded by FNFX1_0586 or FNFX1_0587.
- H(+) + CoA + succinate(2-) + GTP ⇌ GDP(2-) + phosphate + succinyl-CoA(5-) in the intracellular. Succinate:CoA ligase (GDP-forming) (EC 6.2.1.4), encoded by FNFX1_0586 or FNFX1_0587.
- dihydrolipoylprotein + succinyl-CoA(5-) ⇌ CoA + [Dihydrolipoyllysine-residue succinyltransferase] S-succinyldihydrolipoyllysine in the intracellular. succinyl-CoA:enzyme N6-(dihydrolipoyl)lysine S-succinyltransferase (EC 2.3.1.61), encoded by FNFX1_1674 or FNFX1_1523 or FNFX1_1675.
- succinate(2-) + Ubiquinone ⇌ Ubiquinol + fumarate(2-) in the intracellular. Succinate:ubiquinone oxidoreductase (EC 1.3.5.1), encoded by FNFX1_1676 or FNFX1_1677 or FNFX1_1678 or FNFX1_1679.
- H2O + fumarate(2-) ⇌ (S)-malate in the intracellular. (S)-malate hydro-lyase (fumarate-forming) (EC 4.2.1.2), encoded by FNFX1_0220 or FNFX1_0341.
- H(+) + NADH(2-) + oxaloacetate ⇌ NAD(+) + (S)-malate in the intracellular. (S)-malate:NAD+ oxidoreductase (EC 1.1.1.299, 1.1.1.37, 1.1.1.38), encoded by FNFX1_1014.
- H(+) + NADH(2-) + Enzyme N6-(lipoyl)lysine ⇌ dihydrolipoylprotein + NAD(+) in the intracellular. enzyme N6-(dihydrolipoyl)lysine:NAD+ oxidoreductase (EC 1.8.1.4), encoded by FNFX1_1523 or FNFX1_1674 or FNFX1_1675 or FNFX1_1524 or FNFX1_1525.
- H(+) + oxalatosuccinate(3-) + NADPH ⇌ NADP(+) + isocitrate(3-) in the intracellular. Isocitrate:NADP+ oxidoreductase (EC 1.1.1.42), encoded by FNFX1_1471.
- H2O + cis-aconitate(3-) ⇌ isocitrate(3-) in the intracellular. isocitrate hydro-lyase (cis-aconitate-forming) (EC 4.2.1.3), encoded by FNFX1_1665.

Genes: FNFX1_1525, FNFX1_1082, FNFX1_1083, FNFX1_1523, FNFX1_1524, FNFX1_1674, FNFX1_1675, FNFX1_0530, FNFX1_0586, FNFX1_0587, FNFX1_1471, FNFX1_0220, FNFX1_0341, FNFX1_1665, FNFX1_1680, FNFX1_1014, FNFX1_1676, FNFX1_1677, FNFX1_1678, FNFX1_1679

Subsystem: Citrate cycle (TCA cycle)